MapMan bin: Carbohydrate metabolism > nucleotide sugar biosynthesis > UDP-L-arabinose biosynthesis > salvage biosynthesis
Species: Oryza alta
Database: MapMan bin assignment (PLAZA 5.0)
Identifier: 3.13.7.2
Parent bin: Carbohydrate metabolism > nucleotide sugar biosynthesis > UDP-L-arabinose biosynthesis
Child terms with annotated genes: Carbohydrate metabolism > nucleotide sugar biosynthesis > UDP-L-arabinose biosynthesis > salvage biosynthesis > L-arabinose kinase (4)

Carbohydrate metabolism > nucleotide sugar biosynthesis > UDP-L-arabinose biosynthesis > salvage biosynthesis > L-arabinose kinase (4):
GWHGAZTO016524, GWHGAZTO068281, GWHGAZTO073483, GWHGAZTO089137
